Pectin degradation in Phytohabitans suffuscus

Class: Glycan metabolism. Proteins placed by automatic annotation (unreviewed entries).

Sub-pathway: 2-dehydro-3-deoxy-D-gluconate from pectin
Step 1 of 5: pectinesterase (EC 3.1.1.11). Genes: Psuf_055360 (A0A6F8YQF7)
  [(1->4)-alpha-D-galacturonosyl methyl ester](n) + n H2O = [(1->4)-alpha-D-galacturonosyl](n) + n methanol + n H(+) [RHEA:22380]
